Organism: Acidipropionibacterium jensenii. Proteins placed by automatic annotation (unreviewed entries).

Member: tRNA-guanosine(34) preQ1 transglycosylase (EC 2.4.2.29). Genes: tgt (NCTC13652_00560, A0A3S4V5F8)
  7-aminomethyl-7-carbaguanine + guanosine(34) in tRNA = 7-aminomethyl-7-carbaguanosine(34) in tRNA + guanine [RHEA:24104]

Pathway: tRNA-queuosine biosynthesis (trna modification) in Acidipropionibacterium jensenii.
